Biotin biosynthesis in Simplicispira metamorpha

Class: Cofactor biosynthesis. Proteins placed by automatic annotation (unreviewed entries).

Sub-pathway: biotin from 7,8-diaminononanoate
Step 2 of 2: biotin synthase (EC 2.8.1.6). Genes: bioB (EV674_11186, A0A4R2N9T4)
  (4R,5S)-dethiobiotin + (sulfur carrier)-SH + 2 reduced [2Fe-2S]-[ferredoxin] + 2 S-adenosyl-L-methionine = (sulfur carrier)-H + biotin + 2 5'-deoxyadenosine + 2 L-methionine + 2 oxidized [2Fe-2S]-[ferredoxin] [RHEA:22060]
